A KEGG organism pathway
Organism: Otolemur garnettii (small-eared galago) (Eukaryotes > Animals > Mammals > Primates) (part 2 of 2)
The steps and any description are KEGG's general ones. This genome's genes are matched to them by orthology.

Genes
PLCB1 (100966029): 1-phosphatidylinositol 4,5-bisphosphate phosphodiesterase beta-1 [K05858; EC 3.1.4.11]
PLCB3 (100966182): 1-phosphatidylinositol 4,5-bisphosphate phosphodiesterase beta-3 isoform X2 [K05858; EC 3.1.4.11]
PLCB2 (100953462): 1-phosphatidylinositol 4,5-bisphosphate phosphodiesterase beta-2 isoform X2 [K05858; EC 3.1.4.11]
PLCB4 (100951857): 1-phosphatidylinositol 4,5-bisphosphate phosphodiesterase beta-4 [K05858; EC 3.1.4.11]
PRKCA (100965377): protein kinase C alpha type [K02677; EC 2.7.11.13]
PRKCB (100943579): protein kinase C beta type isoform X2 [K19662; EC 2.7.11.13]
PRKCG (100956877): protein kinase C gamma type isoform X2 [K19663; EC 2.7.11.13]
IL2 (100942002): interleukin-2 [K05429]
IL4 (100946038): interleukin-4 isoform X1 [K05430]
IL5 (100955379): interleukin-5 isoform X1 [K05428]
IL6 (100949231): LOW QUALITY PROTEIN: interleukin-6 [K05405]
IL7 (100943181): interleukin-7 isoform X1 [K05431]
IL12A (100959043): LOW QUALITY PROTEIN: interleukin-12 subunit alpha [K05406]
IL12B (100962204): interleukin-12 subunit beta [K05425]
IL13 (100946348): interleukin-13 [K05435]
IL15 (100948308): interleukin-15 [K05433]
IL23A (100943872): interleukin-23 subunit alpha [K05426]
EPO (100961255): erythropoietin [K05437]
100962353: interferon alpha [K05414]
100955951: interferon alpha [K05414]
100945944: interferon alpha [K05414]
100945309: interferon alpha [K05414]
100956963: interferon alpha [K05414]
100957574: interferon alpha [K05414]
100958440: interferon alpha [K05414]
100958763: interferon alpha [K05414]
100959074: interferon alpha [K05414]
100946255: interferon alpha [K05414]
IFNG (100945607): interferon gamma [K04687]
IL2RA (100967179): interleukin-2 receptor subunit alpha [K05068]
IL2RB (100957798): interleukin-2 receptor subunit beta [K05069]
IL2RG (100961176): cytokine receptor common subunit gamma [K05070]
IL3RA (100945479): interleukin-3 receptor subunit alpha [K04737]
IL4R (100949360): interleukin-4 receptor subunit alpha [K05071]
CSF2RB (100960327): cytokine receptor common subunit beta [K04738]
IL5RA (100950177): interleukin-5 receptor subunit alpha [K05067]
IL6R (100947685): interleukin-6 receptor subunit alpha [K05055]
IL6ST (100958958): interleukin-6 receptor subunit beta [K05060]
IL7R (100958917): interleukin-7 receptor subunit alpha [K05072]
IL12RB1 (100962079): interleukin-12 receptor subunit beta-1 [K05063]
IL12RB2 (100965357): interleukin-12 receptor subunit beta-2 [K05064]
IL13RA1 (100956002): interleukin-13 receptor subunit alpha-1 [K05076]
IL15RA (100940599): interleukin-15 receptor subunit alpha [K05074]
IL23R (100965684): interleukin-23 receptor [K05065]
EPOR (100954028): erythropoietin receptor [K05079]
IFNAR1 (100958617): interferon alpha/beta receptor 1 [K05130]
IFNAR2 (100959248): interferon alpha/beta receptor 2 isoform X1 [K05131]
IFNGR1 (100960904): interferon gamma receptor 1 isoform X1 [K05132]
IFNGR2 (100957974): interferon gamma receptor 2 isoform X1 [K05133]
EML4 (100961727): echinoderm microtubule-associated protein-like 4 isoform X2 [K15420]
ALK (100962152): ALK tyrosine kinase receptor [K05119; EC 2.7.10.1]
RASGRP1 (100948727): RAS guanyl-releasing protein 1 isoform X1 [K04350]
RASGRP2 (100942339): RAS guanyl-releasing protein 2 isoform X2 [K12361]
RASGRP3 (100955151): ras guanyl-releasing protein 3 [K12362]
RASGRP4 (100961453): RAS guanyl-releasing protein 4 [K12363]
JAK1 (100955095): tyrosine-protein kinase JAK1 [K11217; EC 2.7.10.2]
JAK2 (100948875): tyrosine-protein kinase JAK2 isoform X1 [K04447; EC 2.7.10.2]
JAK3 (100954742): tyrosine-protein kinase JAK3 [K11218; EC 2.7.10.2]
STAT3 (100958469): signal transducer and activator of transcription 3 isoform X1 [K04692]
STAT1 (100956762): signal transducer and activator of transcription 1-alpha/beta [K11220]
STAT2 (100944401): signal transducer and activator of transcription 2 isoform X2 [K11221]
STAT4 (100957076): LOW QUALITY PROTEIN: signal transducer and activator of transcription 4 [K11222]
STAT6 (100949888): signal transducer and activator of transcription 6 isoform X1 [K11225]
VEGFA (100960272): vascular endothelial growth factor A [K05448]
VEGFB (100965129): vascular endothelial growth factor B isoform X1 [K16858]
VEGFC (100967099): vascular endothelial growth factor C [K05449]
VEGFD (100951253): vascular endothelial growth factor D [K05449]
TGFA (100959235): protransforming growth factor alpha isoform X2 [K08774]
EGF (100959686): pro-epidermal growth factor [K04357]
EGFR (100950302): epidermal growth factor receptor isoform X1 [K04361; EC 2.7.10.1]
ERBB2 (100953964): receptor tyrosine-protein kinase erbB-2 [K05083; EC 2.7.10.1]
PDGFA (100944643): platelet-derived growth factor subunit A isoform X1 [K04359]
PDGFB (100943395): platelet-derived growth factor subunit B [K17386]
PDGFRA (100961338): platelet-derived growth factor receptor alpha [K04363; EC 2.7.10.1]
PDGFRB (100951606): platelet-derived growth factor receptor beta isoform X1 [K05089; EC 2.7.10.1]
IGF1 (100951094): insulin-like growth factor I isoform X1 [K05459]
IGF2 (100958631): insulin-like growth factor II isoform X3 [K13769]
IGF1R (100944394): insulin-like growth factor 1 receptor isoform X1 [K05087; EC 2.7.10.1]
KITLG (100949514): kit ligand isoform X1 [K05461]
KIT (100961872): mast/stem cell growth factor receptor Kit isoform X1 [K05091; EC 2.7.10.1]
FLT3LG (100943945): fms-related tyrosine kinase 3 ligand [K05454]
FLT3 (100947062): receptor-type tyrosine-protein kinase FLT3 isoform X1 [K05092; EC 2.7.10.1]
HGF (100963467): hepatocyte growth factor isoform X2 [K05460]
MET (100948196): hepatocyte growth factor receptor isoform X1 [K05099; EC 2.7.10.1]
FGF1 (100966077): fibroblast growth factor 1 [K18496]
FGF2 (100942631): fibroblast growth factor 2 [K18497]
FGF6 (100961245): fibroblast growth factor 6 [K04358]
FGF9 (100962391): fibroblast growth factor 9 [K04358]
FGF20 (100964809): fibroblast growth factor 20 [K04358]
FGF4 (100958629): fibroblast growth factor 4 [K04358]
FGF10 (100954515): fibroblast growth factor 10 [K04358]
FGF16 (100953298): fibroblast growth factor 16 [K04358]
FGF3 (100960938): fibroblast growth factor 3 [K04358]
FGF22 (100958585): fibroblast growth factor 22 [K04358]
FGF5 (100942388): fibroblast growth factor 5 [K04358]
FGF17 (100945380): fibroblast growth factor 17 isoform X1 [K04358]
FGF18 (100948029): fibroblast growth factor 18 [K04358]
FGF7 (100947419): fibroblast growth factor 7 [K04358]
FGF8 (100940920): fibroblast growth factor 8 isoform X4 [K04358]
FGF19 (100961253): fibroblast growth factor 19 [K22603]
FGF21 (100947735): fibroblast growth factor 21 [K22429]
FGF23 (100958098): fibroblast growth factor 23 [K22428]
FGFR1 (100960708): fibroblast growth factor receptor 1 isoform X1 [K04362; EC 2.7.10.1]
FGFR2 (100952813): fibroblast growth factor receptor 2 isoform X1 [K05093; EC 2.7.10.1]
FGFR3 (100962219): fibroblast growth factor receptor 3 [K05094; EC 2.7.10.1]
FGFR4 (100957667): fibroblast growth factor receptor 4 isoform X4 [K05095; EC 2.7.10.1]
GRB2 (100948701): growth factor receptor-bound protein 2 [K04364]
SOS1 (100958517): son of sevenless homolog 1 isoform X1 [K03099]
SOS2 (100943020): son of sevenless homolog 2 [K03099]
HRAS (100951644): GTPase HRas isoform X1 [K02833]
KRAS (100953050): GTPase KRas isoform X3 [K07827]
NRAS (100949583): GTPase NRas isoform X1 [K07828]
ARAF (100947929): serine/threonine-protein kinase A-Raf [K08845; EC 2.7.11.1]
BRAF (100955336): serine/threonine-protein kinase B-raf isoform X1 [K04365; EC 2.7.11.1]
RAF1 (100941062): RAF proto-oncogene serine/threonine-protein kinase isoform X1 [K04366; EC 2.7.11.1]
MAP2K1 (100959926): dual specificity mitogen-activated protein kinase kinase 1 [K04368; EC 2.7.12.2]
MAP2K2 (100956072): dual specificity mitogen-activated protein kinase kinase 2 isoform X2 [K04369; EC 2.7.12.2]
MAPK1 (100951533): mitogen-activated protein kinase 1 [K04371; EC 2.7.11.24]
MAPK3 (100957343): mitogen-activated protein kinase 3 [K04371; EC 2.7.11.24]
JUN (100965098): transcription factor AP-1 [K04448]
FOS (100953435): proto-oncogene c-Fos [K04379]
ETS1 (100944541): protein C-ets-1 [K02678]
MMP1 (100951906): interstitial collagenase [K01388; EC 3.4.24.7]
MMP2 (100965003): 72 kDa type IV collagenase [K01398; EC 3.4.24.24]
MMP9 (100942813): matrix metalloproteinase-9 [K01403; EC 3.4.24.35]
CXCL8 (111725388): interleukin-8 [K10030]
CDK4 (100960589): cyclin-dependent kinase 4 [K02089; EC 2.7.11.22]
RPS6KA5 (100964034): ribosomal protein S6 kinase alpha-5 [K04445; EC 2.7.11.1]
RET (100942216): proto-oncogene tyrosine-protein kinase receptor Ret [K05126; EC 2.7.10.1]
CCDC6 (100947101): coiled-coil domain-containing protein 6 [K09288]
NCOA4 (100947212): nuclear receptor coactivator 4 isoform X2 [K09289]
NTRK1 (100940422): high affinity nerve growth factor receptor isoform X2 [K03176; EC 2.7.10.1]
TPM3 (100966951): tropomyosin alpha-3 chain [K09290]
100941107: tropomyosin alpha-3 chain isoform X1 [K09290]
TPR (100958039): nucleoprotein TPR [K09291]
TFG (100941415): protein TFG isoform X1 [K09292]
RASSF1 (100964307): ras association domain-containing protein 1 isoform X3 [K09850]
RASSF5 (100951043): ras association domain-containing protein 5 [K08015]
STK4 (100959420): serine/threonine-protein kinase 4 [K04411]
DAPK1 (100944371): death-associated protein kinase 1 [K08803; EC 2.7.11.1]
DAPK3 (100955132): death-associated protein kinase 3 [K08803; EC 2.7.11.1]
DAPK2 (100954257): death-associated protein kinase 2 isoform X1 [K08803; EC 2.7.11.1]
PLCG1 (100948398): 1-phosphatidylinositol 4,5-bisphosphate phosphodiesterase gamma-1 isoform X2 [K01116; EC 3.1.4.11]
PLCG2 (100948829): 1-phosphatidylinositol 4,5-bisphosphate phosphodiesterase gamma-2 [K05859; EC 3.1.4.11]
ELK1 (100949181): ETS domain-containing protein Elk-1 isoform X2 [K04375]
100952803: calmodulin-like [K02183]
100956147: calmodulin-like [K02183]
CALML6 (105887316): calmodulin-like protein 6 [K02183]
100942721: calmodulin-like [K02183]
CALM3 (100941613): calmodulin-3 [K02183]
CALML4 (100964319): calmodulin-like protein 4 isoform X1 [K02183]
CALM2 (100946498): calmodulin-2 [K02183]
CALML5 (100966114): calmodulin-like protein 5 [K02183]
CALM1 (100948288): calmodulin-1 [K02183]
CAMK2G (100941825): calcium/calmodulin-dependent protein kinase type II subunit gamma [K04515; EC 2.7.11.17]
CAMK2B (100955681): calcium/calmodulin-dependent protein kinase type II subunit beta isoform X2 [K04515; EC 2.7.11.17]
CAMK2D (100956846): calcium/calmodulin-dependent protein kinase type II subunit delta isoform X2 [K04515; EC 2.7.11.17]
CAMK2A (100950655): calcium/calmodulin-dependent protein kinase type II subunit alpha isoform X1 [K04515; EC 2.7.11.17]
RALGDS (100953476): ral guanine nucleotide dissociation stimulator isoform X1 [K08732]
RALA (100944758): ras-related protein Ral-A [K07834]
RALB (100950310): ras-related protein Ral-B [K07835]
RALBP1 (100945636): ralA-binding protein 1 [K08773]
100947706: cell division control protein 42 homolog [K04393]
CDC42 (100950992): cell division control protein 42 homolog [K04393]
RAC1 (100951369): ras-related C3 botulinum toxin substrate 1 [K04392]
RAC2 (100957182): ras-related C3 botulinum toxin substrate 2 [K07860]
RAC3 (100948274): ras-related C3 botulinum toxin substrate 3 [K07861]
PLD1 (100959450): phospholipase D1 isoform X4 [K01115; EC 3.1.4.4]
PLD2 (100957225): phospholipase D2 [K01115; EC 3.1.4.4]
MAPK9 (100957169): mitogen-activated protein kinase 9 isoform X1 [K04440; EC 2.7.11.24]
MAPK8 (100967053): mitogen-activated protein kinase 8 isoform X1 [K04440; EC 2.7.11.24]
MAPK10 (100960275): mitogen-activated protein kinase 10 isoform X1 [K04440; EC 2.7.11.24]
PAX8 (100943070): paired box protein Pax-8 [K09293]
PPARG (100943160): peroxisome proliferator-activated receptor gamma isoform X2 [K08530]
RXRA (100962073): retinoic acid receptor RXR-alpha isoform X1 [K08524]
RXRB (100962161): retinoic acid receptor RXR-beta isoform X2 [K08525]
RXRG (100941535): retinoic acid receptor RXR-gamma isoform X1 [K08526]
RARB (100956106): retinoic acid receptor beta [K08528]
ESR1 (100954847): estrogen receptor isoform X2 [K08550]
ESR2 (100946964): estrogen receptor beta isoform X1 [K08551]
NCOA1 (100955534): nuclear receptor coactivator 1 isoform X1 [K09101; EC 2.3.1.48]
NCOA3 (100947872): nuclear receptor coactivator 3 isoform X6 [K11256; EC 2.3.1.48]
SP1 (100953042): transcription factor Sp1 [K04684]
PPARD (100951033): peroxisome proliferator-activated receptor delta isoform X2 [K04504]
JUP (100965477): junction plakoglobin [K10056]
ZBTB16 (100942092): zinc finger and BTB domain-containing protein 16 [K10055]
RARA (100948279): retinoic acid receptor alpha isoform X2 [K08527]
CCNA1 (100942167): cyclin-A1 [K06627]
CCNA2 (100966485): cyclin-A2 [K06627]
PML (100964010): protein PML isoform X1 [K10054; EC 2.3.2.-]
RUNX1 (100940749): runt-related transcription factor 1 [K08367]
RUNX1T1 (100950251): LOW QUALITY PROTEIN: protein CBFA2T1 [K10053]
SPI1 (100965330): transcription factor PU.1 isoform X2 [K09438]
CEBPA (100954648): CCAAT/enhancer-binding protein alpha [K09055]
CSF2RA (100945167): granulocyte-macrophage colony-stimulating factor receptor subunit alpha [K05066]
CSF3R (100966247): granulocyte colony-stimulating factor receptor [K05061]
CSF1R (100952454): macrophage colony-stimulating factor 1 receptor [K05090; EC 2.7.10.1]
100943080: cyclin-dependent kinase inhibitor 2A [K06621]
E2F1 (100957114): transcription factor E2F1 [K17454]
E2F2 (100956861): transcription factor E2F2 [K09389]
E2F3 (100942819): transcription factor E2F3 [K06620]
MAX (100943049): protein max isoform X1 [K04453]
ZBTB17 (100943501): zinc finger and BTB domain-containing protein 17 isoform X2 [K10500]
CDKN2B (100955700): cyclin-dependent kinase 4 inhibitor B [K04685]
CDK6 (100952236): cyclin-dependent kinase 6 [K02091; EC 2.7.11.22]
CCND2 (100962188): G1/S-specific cyclin-D2 [K10151]
CCND3 (100945148): G1/S-specific cyclin-D3 [K10152]
111722450: cyclin-dependent kinase regulatory subunit CKS1 [K02219]
CKS2 (100952432): cyclin-dependent kinases regulatory subunit 2 [K02219]
CKS1B (100966062): cyclin-dependent kinases regulatory subunit 1 [K02219]
SKP1 (100947924): S-phase kinase-associated protein 1 [K03094]
CUL1 (100962270): cullin-1 [K03347]
RBX1 (100963359): E3 ubiquitin-protein ligase RBX1 [K03868; EC 2.3.2.32]
SKP2 (100942708): S-phase kinase-associated protein 2 [K03875]
CDK2 (100964880): cyclin-dependent kinase 2 isoform X2 [K02206; EC 2.7.11.22]
CCNE1 (100958215): G1/S-specific cyclin-E1 [K06626]
CCNE2 (100959381): G1/S-specific cyclin-E2 [K06626]
RB1 (100951476): retinoblastoma-associated protein [K06618]
GADD45B (100946928): growth arrest and DNA damage-inducible protein GADD45 beta [K04402]
GADD45A (100950782): growth arrest and DNA damage-inducible protein GADD45 alpha [K04402]
GADD45G (100950842): growth arrest and DNA damage-inducible protein GADD45 gamma isoform X2 [K04402]
BAX (100957285): apoptosis regulator BAX [K02159]
BAK1 (100941755): bcl-2 homologous antagonist/killer isoform X1 [K14021]
DDB2 (100962402): DNA damage-binding protein 2 [K10140]
POLK (100966233): DNA polymerase kappa isoform X1 [K03511; EC 2.7.7.7]
TERT (100965364): telomerase reverse transcriptase isoform X1 [K11126; EC 2.7.7.49]
MITF (100945117): microphthalmia-associated transcription factor isoform X2 [K09455]
TGFB1 (100949640): transforming growth factor beta-1 isoform X2 [K13375]
TGFB2 (100956747): transforming growth factor beta-2 isoform X2 [K13376]
TGFB3 (100955213): transforming growth factor beta-3 [K13377]
TGFBR1 (100953115): TGF-beta receptor type-1 isoform X1 [K04674; EC 2.7.11.30]
TGFBR2 (100960821): TGF-beta receptor type-2 isoform X2 [K04388; EC 2.7.11.30]
SMAD2 (100960336): mothers against decapentaplegic homolog 2 [K04500]
SMAD3 (100962223): mothers against decapentaplegic homolog 3 [K23605]
SMAD4 (100955502): mothers against decapentaplegic homolog 4 [K04501]
MECOM (100951161): MDS1 and EVI1 complex locus protein EVI1 isoform X1 [K04462; EC 2.1.1.367]
CTBP1 (100960121): C-terminal-binding protein 1 isoform X1 [K04496; EC 1.1.1.428]
CTBP2 (100949153): C-terminal-binding protein 2 isoform X1 [K04496; EC 1.1.1.428]
HDAC2 (100942963): histone deacetylase 2 [K06067; EC 3.5.1.98]
HDAC1 (100965265): histone deacetylase 1 isoform X2 [K06067; EC 3.5.1.98]
100949586: LOW QUALITY PROTEIN: histone deacetylase 2-like [K06067; EC 3.5.1.98]
MLH1 (100944025): DNA mismatch repair protein Mlh1 isoform X1 [K08734]
MSH2 (100957320): DNA mismatch repair protein Msh2 [K08735]
MSH3 (100950391): DNA mismatch repair protein Msh3 [K08736]
MSH6 (100948078): DNA mismatch repair protein Msh6 [K08737]
BRCA2 (100952650): breast cancer type 2 susceptibility protein [K08775]
RAD51 (100962269): DNA repair protein RAD51 homolog 1 [K04482]
FASLG (100951008): tumor necrosis factor ligand superfamily member 6 isoform X1 [K04389]
FAS (100957582): tumor necrosis factor receptor superfamily member 6 [K04390]
FADD (100960309): FAS-associated death domain protein [K02373]
CASP8 (100965468): caspase-8 isoform X1 [K04398; EC 3.4.22.61]
BID (100960302): BH3-interacting domain death agonist [K04726]
PMAIP1 (100957322): phorbol-12-myristate-13-acetate-induced protein 1 [K10131]
BBC3 (100945413): bcl-2-binding component 3 isoform X1 [K10132]
BCL2L11 (100947708): bcl-2-like protein 11 isoform X1 [K16341]
100952744: cytochrome c [K08738]
100946237: cytochrome c [K08738]
100961637: cytochrome c [K08738]
100951508: cytochrome c [K08738]
APAF1 (100959812): apoptotic protease-activating factor 1 [K02084]
CASP7 (100942180): caspase-7 [K04397; EC 3.4.22.60]
KEAP1 (100960934): kelch-like ECH-associated protein 1 [K10456]
NFE2L2 (100962266): nuclear factor erythroid 2-related factor 2 isoform X1 [K05638]
HMOX1 (100965040): heme oxygenase 1 [K00510; EC 1.14.14.18]
NQO1 (100945369): NAD(P)H dehydrogenase [quinone] 1 [K00355; EC 1.6.5.2]
GSTT2B (100956257): glutathione S-transferase theta-2B [K00799; EC 2.5.1.18]
100957096: glutathione S-transferase theta-4 isoform X2 [K00799; EC 2.5.1.18]
100957715: glutathione S-transferase theta-1 isoform X1 [K00799; EC 2.5.1.18]
100958045: glutathione S-transferase theta-3-like [K00799; EC 2.5.1.18]
100943721: glutathione S-transferase Mu 1 isoform X1 [K00799; EC 2.5.1.18]
105886442: glutathione S-transferase Mu 1 [K00799; EC 2.5.1.18]
100960431: glutathione S-transferase Mu 1-like [K00799; EC 2.5.1.18]
GSTO1 (100956065): glutathione S-transferase omega-1 [K00799; EC 2.5.1.18]
MGST1 (100944011): microsomal glutathione S-transferase 1 [K00799; EC 2.5.1.18]
100949338: glutathione S-transferase A3 isoform X7 [K00799; EC 2.5.1.18]
100949021: glutathione S-transferase A3-like isoform X1 [K00799; EC 2.5.1.18]
105887236: glutathione S-transferase Mu 1-like [K00799; EC 2.5.1.18]
111725262: glutathione S-transferase alpha-4 [K00799; EC 2.5.1.18]
MGST2 (100941135): microsomal glutathione S-transferase 2 [K00799; EC 2.5.1.18]
GSTM3 (100943404): glutathione S-transferase Mu 3 [K00799; EC 2.5.1.18]
MGST3 (100940906): microsomal glutathione S-transferase 3 [K00799; EC 2.5.1.18]
100957213: glutathione S-transferase A4 [K00799; EC 2.5.1.18]
GSTO2 (100952495): glutathione S-transferase omega-2 isoform X1 [K00799; EC 2.5.1.18]
100966292: glutathione S-transferase P [K23790; EC 2.5.1.18]
100965976: glutathione S-transferase P [K23790; EC 2.5.1.18]
TXNRD1 (100958968): thioredoxin reductase 1, cytoplasmic isoform X1 [K22182; EC 1.8.1.9]
TXNRD2 (100959399): thioredoxin reductase 2, mitochondrial [K22182; EC 1.8.1.9]
TXNRD3 (100950634): thioredoxin reductase 3 [K22182; EC 1.8.1.9]
VHL (100952265): von Hippel-Lindau disease tumor suppressor isoform X1 [K03871]
ELOC (100945098): elongin-C [K03872]
ELOB (100954615): elongin-B [K03873]
100966781: cullin 2 [K03870]
CUL2 (100953859): cullin-2 [K03870]
EGLN2 (100953629): egl nine homolog 2 isoform X1 [K09592; EC 1.14.11.29]
EGLN1 (100961137): egl nine homolog 1 [K09592; EC 1.14.11.29]
EGLN3 (100952096): egl nine homolog 3 [K09592; EC 1.14.11.29]
100943275: LOW QUALITY PROTEIN: fumarate hydratase, mitochondrial-like [K01679; EC 4.2.1.2]
FH (100959591): fumarate hydratase, mitochondrial [K01679; EC 4.2.1.2]
HIF1A (100941157): hypoxia-inducible factor 1-alpha isoform X2 [K08268]
EPAS1 (100955754): endothelial PAS domain-containing protein 1 [K09095]
ARNT (100941626): aryl hydrocarbon receptor nuclear translocator isoform X1 [K09097]
ARNT2 (100951209): aryl hydrocarbon receptor nuclear translocator 2 [K15589]
CREBBP (100943144): CREB-binding protein isoform X3 [K04498; EC 2.3.1.48]
EP300 (100963040): histone acetyltransferase p300 isoform X1 [K04498; EC 2.3.1.48]
SLC2A1 (100959166): solute carrier family 2, facilitated glucose transporter member 1 [K07299]
JAG1 (100950090): protein jagged-1 [K06052]
JAG2 (100950182): protein jagged-2 [K21635]
100948266: delta-like protein 3 [K06051]
DLL4 (100958591): delta-like protein 4 [K06051]
DLL1 (100942514): delta-like protein 1 [K06051]
NOTCH1 (100948116): neurogenic locus notch homolog protein 1 [K02599]
NOTCH2 (100963949): neurogenic locus notch homolog protein 2 [K20994]
NOTCH3 (100965961): neurogenic locus notch homolog protein 3 [K20995]
NOTCH4 (100952404): neurogenic locus notch homolog protein 4 isoform X2 [K20996]
HES1 (100948316): transcription factor HES-1 [K06054]
HES5 (100966791): transcription factor HES-5 isoform X2 [K06055]
HEYL (100947077): hairy/enhancer-of-split related with YRPW motif-like protein [K09091]
HEY2 (100946129): hairy/enhancer-of-split related with YRPW motif protein 2 [K09091]
HEY1 (100941302): hairy/enhancer-of-split related with YRPW motif protein 1 isoform X2 [K09091]
FLT4 (100941807): vascular endothelial growth factor receptor 3 isoform X1 [K05097; EC 2.7.10.1]
SHH (100946098): sonic hedgehog protein [K11988]
PTCH1 (100961156): protein patched homolog 1 isoform X2 [K06225]
SMO (100954610): smoothened homolog [K06226]
KIF7 (100956697): kinesin-like protein KIF7 [K18806]
SUFU (100960983): suppressor of fused homolog isoform X2 [K06229]
GLI1 (100954193): zinc finger protein GLI1 isoform X1 [K16797]
GLI2 (100950930): LOW QUALITY PROTEIN: zinc finger protein GLI2 [K16798]
GLI3 (100947812): transcriptional activator GLI3 isoform X1 [K06230]
BMP2 (100952817): bone morphogenetic protein 2 isoform X2 [K21283]
BMP4 (100961860): bone morphogenetic protein 4 [K04662]
HHIP (100950417): hedgehog-interacting protein isoform X1 [K06231]
PTCH2 (100941318): protein patched homolog 2 [K11101]
AR (100960541): androgen receptor isoform X1 [K08557]
100954869: LOW QUALITY PROTEIN: heat shock protein HSP 90-alpha-like [K04079]
HSP90AB1 (100959852): heat shock protein HSP 90-beta [K04079]
HSP90B1 (100949628): endoplasmin [K09487]

Compounds on the reference map, across all species
Hydrogen peroxide; DNA; Calcium cation; Fumarate; (S)-Malate; Diacylglycerol; Cholesterol; Androstenedione; Progesterone; Phosphatidate; Nitric oxide; Testosterone; 3',5'-Cyclic AMP; Prostaglandin E2; 1-Acyl-sn-glycerol 3-phosphate; Superoxide; Cortisol; Cortisone; Retinoate; Estradiol-17beta; Dehydroepiandrosterone; D-myo-Inositol 1,4,5-trisphosphate; Acrolein; Dihydrotestosterone; Phosphatidylinositol-3,4,5-trisphosphate; Flutamide; 9-cis-Retinoic acid; 2-Amino-1-methyl-6-phenylimidazo[4,5-b]pyridine; Hydroxyl radical; Hydroperoxyl radical; 4-Hydroxynonenal

Name of this pathway: Pathways in cancer - Otolemur garnettii (small-eared galago)
KEGG pathway oga05200

Related pathways
PPAR signaling pathway; MAPK signaling pathway; Calcium signaling pathway; cAMP signaling pathway; Cytokine-cytokine receptor interaction; HIF-1 signaling pathway; Cell cycle; p53 signaling pathway; mTOR signaling pathway; PI3K-Akt signaling pathway; Apoptosis; Wnt signaling pathway; Notch signaling pathway; Hedgehog signaling pathway; TGF-beta signaling pathway; VEGF signaling pathway; Focal adhesion; ECM-receptor interaction; Adherens junction; JAK-STAT signaling pathway; Estrogen signaling pathway
